One subsystem of EMBL GEMs Corynebacterium massiliense DSM 45435, a genome-scale metabolic model of Corynebacterium massiliense DSM 45435: 4 reactions and 4 genes.
The model file names no subsystems; reactions are grouped by the subsystem or pathway that their identifiers have in BiGG, VMH, KEGG or MetaCyc, so a group may be only a fragment of its pathway.

1. Hydroxyacylglutathione hydrolase, EC 3.1.2.6
   H2O + (R)-S-Lactoylglutathione => Reduced glutathione + H+ + D-Lactate  (cytosol)
   Genes: WP_022862082.1 or WP_022863561.1

2. Lacaldehyde reductase (R-propane-1,2-diol forming), EC 1.1.1.77
   H+ + D-Lactaldehyde + NADH <=> (R)-Propane-1,2-diol + NAD+  (cytosol)

3. Methylglyoxal synthase, EC 4.2.3.3
   Dihydroxyacetone phosphate => Methylglyoxal + Phosphate  (cytosol)
   Genes: none (spontaneous)

4. Aldose reductase (methylglyoxal), EC 1.1.1.-
   H+ + Methylglyoxal + NADPH => Acetol + NADP+  (cytosol)
   Genes: WP_022862429.1 or WP_022862891.1

Genes: WP_022862429.1, WP_022862891.1, WP_022862082.1, WP_022863561.1

Subsystem: Methylglyoxal Metabolism